# Riboflavin metabolism - Humulus lupulus (common hop)
KEGG pathway hlp00740
Organism: Humulus lupulus (common hop) (Eukaryotes > Plants > Eudicots > Hemp family)
Genes are placed on KEGG's reference pathway by orthology. The organism may not use every step.
Only part of this genome's gene assignments is listed here.
Class: Metabolism > Metabolism of cofactors and vitamins

Reactions
* 5-Amino-6-(5'-phospho-D-ribitylamino)uracil => 5-Amino-6-(1-D-ribitylamino)uracil. 5-Amino-6-(5'-phospho-D-ribitylamino)uracil + H2O <=> 5-Amino-6-(1-D-ribitylamino)uracil + Orthophosphate (R07280, EC 3.1.3.104). Catalysed by FMN hydrolase / 5-amino-6-(5-phospho-D-ribitylamino)uracil phosphatase: 133790553; 5-amino-6-(5-phospho-D-ribitylamino)uracil phosphatase: 133778413.
* 5-Amino-6-(1-D-ribitylamino)uracil + L-3,4-Dihydroxybutan-2-one 4-phosphate => 6,7-Dimethyl-8-(D-ribityl)lumazine. 5-Amino-6-(1-D-ribitylamino)uracil + L-3,4-Dihydroxybutan-2-one 4-phosphate <=> 6,7-Dimethyl-8-(D-ribityl)lumazine + 2 H2O + Orthophosphate (R04457, EC 2.5.1.78). Catalysed by 6,7-dimethyl-8-ribityllumazine synthase: 133831378.
* 6,7-Dimethyl-8-(D-ribityl)lumazine => Riboflavin. 2 6,7-Dimethyl-8-(D-ribityl)lumazine <=> Riboflavin + 5-Amino-6-(1-D-ribitylamino)uracil (R00066, EC 2.5.1.9). Catalysed by riboflavin synthase: 133818456.
* FMN => FAD. ATP + FMN <=> Diphosphate + FAD (R00161, EC 2.7.7.2). Catalysed by FAD synthetase: 133818877.
* FMN => Riboflavin. FMN + H2O <=> Riboflavin + Orthophosphate (R00548, EC 3.1.3.102). Catalysed by FMN hydrolase / 5-amino-6-(5-phospho-D-ribitylamino)uracil phosphatase: 133790553.
* FAD => FMN. FAD + H2O <=> AMP + FMN (R00160, EC 3.6.1.9). Catalysed by ectonucleotide pyrophosphatase/phosphodiesterase family member 1/3: 133797203.
* Prenol => Dimethylallyl phosphate. Prenol + ATP <=> Dimethylallyl phosphate + ADP (R12897, EC 2.7.1.-). Catalysed by hydroxyethylthiazole kinase: 133819733.
